Reactions with no subsystem in Roseburia sp. CAG:45 & sp. 2789STDY5608886 (metagenomic species pangenome msp_0057) (part 2 of 3)
Subsystem of Gut microbiome atlas model msp_0057, a genome-scale metabolic model of Roseburia sp. CAG:45 & sp. 2789STDY5608886 (metagenomic species pangenome msp_0057). It holds 524 reactions.

- Maltose + Maltohexaose ⇌ D-Glucose + Maltoheptaose in the cytosol. Amylomaltase (maltohexaose) (EC 2.4.1.25), no gene assigned.
- ATP + D-Glucose → ADP + beta-D-Glucose 6-phosphate in the cytosol. Glucokinase (EC 2.7.1.2), no gene assigned.
- H2O + alpha-Methyl-D-glucoside ⇌ D-Glucose + Methanol in the cytosol. beta-glucosidase (methyl-alpha-D-glucoside) (EC 3.2.1.21), no gene assigned.
- H2O + beta-Methylglucoside ⇌ D-Glucose + Methanol in the cytosol. beta-glucosidase (EC 3.2.1.21), no gene assigned.
- H2O + Protein glutamate methyl ester ⇌ H+ + Methanol + Protein glutamate in the cytosol. Protein-L-glutamate-O4-methyl-ester acylhydrolase (EC 3.1.1.61), no gene assigned.
- S-Adenosyl-L-methionine + Protein glutamate → S-Adenosyl-homocysteine + Protein glutamate methyl ester in the cytosol. S-Adenosyl-L-methionine:protein-L-glutamate O-methyltransferase (EC 2.1.1.80), no gene assigned.
- H2O + Fructoselysine 6-phosphate ⇌ L-Lysine + D-glucose-6-phosphate in the cytosol. rxn11511 (EC 3.5.-.-), no gene assigned.
- ATP + L-Lysine + H+ + tRNA(Lys) → PPi + AMP + L-Lysine-tRNA (Lys) in the cytosol. Lysyl-tRNA synthetase (EC 6.1.1.6), no gene assigned.
- H2O + Glycerophosphodiester → Alcohol + Glycerol-3-phosphate in the cytosol. Glycerophosphodiester glycerophosphohydrolase (EC 3.1.4.46), no gene assigned.
- Glycerol-3-phosphate + Dodecanoyl-ACP → ACP + 1-dodecanoyl-sn-glycerol 3-phosphate in the cytosol. glycerol-3-phosphate acyltransferase (C12:0) (EC 2.3.1.15), no gene assigned.
- CoA + Myristoyl-ACP ⇌ Myristoyl-CoA + ACP in the cytosol. tetradecanoyl-ACP:[acyl-carrier-protein] transferase (EC 2.3.1.1), no gene assigned.
- Glycerol-3-phosphate + Myristoyl-CoA → CoA + 1-tetradecanoyl-sn-glycerol 3-phosphate in the cytosol. myristoyl-glycerol-3-phosphate O-acyltransferase (EC 2.3.1.15), no gene assigned.
- Myristoyl-ACP + 1-tetradecanoyl-sn-glycerol 3-phosphate → ACP + 1,2-ditetradecanoyl-sn-glycerol 3-phosphate in the cytosol. 1-tetradecanoyl-sn-glycerol 3-phosphate O-acyltransferase (n-C14:0) (EC 2.3.1.51), no gene assigned.
- Tetradecenoyl-ACP + 1-tetradec-7-enoyl-sn-glycerol 3-phosphate ⇌ ACP + 1,2-ditetradec-7-enoyl-sn-glycerol 3-phosphate in the cytosol. 1-tetradec-7-enoyl-sn-glycerol 3-phosphate O-acyltransferase (n-C14:1) (EC 2.3.1.51), no gene assigned.
- Octadecenoyl-ACP + 1-octadec-11-enoyl-sn-glycerol 3-phosphate ⇌ ACP + 1,2-dioctadec-11-enoyl-sn-glycerol 3-phosphate in the cytosol. 1-octadec-7-enoyl-sn-glycerol 3-phosphate O-acyltransferase (n-C18:1) (EC 2.3.1.51), no gene assigned.
- Glycerol-3-phosphate + Tetradecenoyl-ACP ⇌ ACP + 1-tetradec-7-enoyl-sn-glycerol 3-phosphate in the cytosol. glycerol-3-phosphate acyltransferase (C14:1) (EC 2.3.1.15), no gene assigned.
- Glycerol-3-phosphate + Octadecenoyl-ACP ⇌ ACP + 1-octadec-11-enoyl-sn-glycerol 3-phosphate in the cytosol. glycerol-3-phosphate acyltransferase (C18:1) (EC 2.3.1.15), no gene assigned.
- 6 NADPH + 9 H+ + 3 Malonyl-acyl-carrierprotein- + Iso-C7:0 ACP ⇌ 3 H2O + 6 NADP + 3 CO2 + 3 ACP + Iso-C13:0 ACP in the cytosol. b-ketoacyl synthetase (Iso-C13:0) (EC 2.3.1.41), no gene assigned.
- 8 NADPH + 12 H+ + 4 Malonyl-acyl-carrierprotein- + Iso-C6:0 ACP ⇌ 4 H2O + 8 NADP + 4 CO2 + 4 ACP + Iso-C14:0 ACP in the cytosol. b-ketoacyl synthetase (Iso-C14:0) (EC 2.3.1.41), no gene assigned.
- 8 NADPH + 12 H+ + 4 Malonyl-acyl-carrierprotein- + Iso-C7:0 ACP ⇌ 4 H2O + 8 NADP + 4 CO2 + 4 ACP + iso-C15:0 ACP in the cytosol. b-ketoacyl synthetase (Iso-C15:0) (EC 2.3.1.41), no gene assigned.
- 10 NADPH + 15 H+ + 5 Malonyl-acyl-carrierprotein- + Fatty Acid (n-C5:0 ACP) ⇌ 5 H2O + 10 NADP + 5 CO2 + 5 ACP + pentadecanoyl-ACP (n-C15:0ACP) in the cytosol. b-ketoacyl synthetase (C15:0) (EC 2.3.1.41), no gene assigned.
- 10 NADPH + 15 H+ + 5 Malonyl-acyl-carrierprotein- + Iso-C6:0 ACP ⇌ 5 H2O + 10 NADP + 5 CO2 + 5 ACP + Iso-C16:0 ACP in the cytosol. b-ketoacyl synthetase (Iso-C16:0) (EC 2.3.1.41), no gene assigned.
- 10 NADPH + 15 H+ + 5 Malonyl-acyl-carrierprotein- + Iso-C7:0 ACP ⇌ 5 H2O + 10 NADP + 5 CO2 + 5 ACP + Iso-C17:0 ACP in the cytosol. b-ketoacyl synthetase (Iso-C17:0) (EC 2.3.1.41), no gene assigned.
- 12 NADPH + 18 H+ + 6 Malonyl-acyl-carrierprotein- + Fatty Acid (n-C5:0 ACP) ⇌ 6 H2O + 12 NADP + 6 CO2 + 6 ACP + heptadecanoyl-ACP (n-C17:0ACP) in the cytosol. b-ketoacyl synthetase (C17:0) (EC 2.3.1.41), no gene assigned.
- H2O + 1-octadec-11-enoyl-sn-glycerol 3-phosphate → H+ + Glycerol-3-phosphate + octadecenoate in the cytosol. Lysophospholipase L1 (2-acylglycerophosphotidate, n-C18:1) (periplasm) (EC 3.1.1.5), no gene assigned.
- Glycerol-3-phosphate + Myristoyl-ACP → ACP + 1-tetradecanoyl-sn-glycerol 3-phosphate in the cytosol. glycerol-3-phosphate acyltransferase (C14:0) (EC 2.3.1.15), no gene assigned.
- H2O + 1-tetradecanoyl-sn-glycerol 3-phosphate → H+ + Glycerol-3-phosphate + Myristic acid in the cytosol. Lysophospholipase L1 (2-acylglycerophosphotidate, n-C14:0) (periplasm) (EC 3.1.1.5), no gene assigned.
- Glycerol-3-phosphate + Palmitoyl-ACP → ACP + 1-hexadecanoyl-sn-glycerol 3-phosphate in the cytosol. glycerol-3-phosphate acyltransferase (C16:0) (EC 2.3.1.15), no gene assigned.
- Palmitoyl-ACP + 1-hexadecanoyl-sn-glycerol 3-phosphate → ACP + 1,2-dihexadecanoyl-sn-glycerol 3-phosphate in the cytosol. 1-hexadecanoyl-sn-glycerol 3-phosphate O-acyltransferase (n-C16:0) (EC 2.3.1.51), no gene assigned.
- H2O + 1-hexadecanoyl-sn-glycerol 3-phosphate → H+ + Glycerol-3-phosphate + Palmitate in the cytosol. Lysophospholipase L1 (2-acylglycerophosphotidate, n-C16:0) (periplasm) (EC 3.1.1.5), no gene assigned.
- Glycerol-3-phosphate + Hexadecenoyl-ACP → ACP + 1-hexadec-9-enoyl-sn-glycerol 3-phosphate in the cytosol. glycerol-3-phosphate acyltransferase (C16:1) (EC 2.3.1.15), no gene assigned.
- Hexadecenoyl-ACP + 1-hexadec-9-enoyl-sn-glycerol 3-phosphate → ACP + 1,2-dihexadec-9-enoyl-sn-glycerol 3-phosphate in the cytosol. 1-hexadec-7-enoyl-sn-glycerol 3-phosphate O-acyltransferase (n-C16:1) (EC 2.3.1.51), no gene assigned.
- H2O + 1-hexadec-9-enoyl-sn-glycerol 3-phosphate → H+ + Glycerol-3-phosphate + hexadecenoate in the cytosol. Lysophospholipase L1 (2-acylglycerophosphotidate, n-C16:1) (periplasm) (EC 3.1.1.5), no gene assigned.
- Glycerol-3-phosphate + Octadecanoyl-ACP → ACP + 1-octadecanoyl-sn-glycerol 3-phosphate in the cytosol. glycerol-3-phosphate acyltransferase (C18:0) (EC 2.3.1.15), no gene assigned.
- Octadecanoyl-ACP + 1-octadecanoyl-sn-glycerol 3-phosphate → ACP + 1,2-dioctadecanoyl-sn-glycerol 3-phosphate in the cytosol. 1-octadecanoyl-sn-glycerol 3-phosphate O-acyltransferase (n-C18:0) (EC 2.3.1.51), no gene assigned.
- H2O + 1-octadecanoyl-sn-glycerol 3-phosphate → H+ + Glycerol-3-phosphate + ocdca in the cytosol. Lysophospholipase L1 (2-acylglycerophosphotidate, n-C18:0) (periplasm) (EC 3.1.1.5), no gene assigned.
- Glycerol-3-phosphate + Palmitoyl-CoA → CoA + 1-hexadecanoyl-sn-glycerol 3-phosphate in the cytosol. palmitoyl-glycerol-3-phosphate O-acyltransferase (EC 2.3.1.15), no gene assigned.
- Palmitoyl-CoA + 1-hexadecanoyl-sn-glycerol 3-phosphate → CoA + 1,2-dihexadecanoyl-sn-glycerol 3-phosphate in the cytosol. palmitoyl-1-acylglycerol-3-phosphate O-acyltransferase (EC 2.3.1.51), no gene assigned.
- Myristoyl-CoA + 1-tetradecanoyl-sn-glycerol 3-phosphate → CoA + 1,2-ditetradecanoyl-sn-glycerol 3-phosphate in the cytosol. myristoyl-1-acylglycerol-3-phosphate O-acyltransferase (EC 2.3.1.51), no gene assigned.
- H2O + 1-tetradec-7-enoyl-sn-glycerol 3-phosphate → H+ + Glycerol-3-phosphate + tetradecenoate in the cytosol. Lysophospholipase L1 (2-acylglycerophosphotidate, n-C14:1) (periplasm) (EC 3.1.1.5), no gene assigned.
- ATP + CoA + H+ + tetradecenoate → PPi + AMP + Tetradecenoyl-CoA in the cytosol. fatty-acid-CoA ligase (tetradecenoate transport via vectoral Co-A coupling) (EC 6.2.1.3), no gene assigned.
- Dodecanoyl-ACP + 1-dodecanoyl-sn-glycerol 3-phosphate → ACP + 1,2-didodecanoyl-sn-glycerol 3-phosphate in the cytosol. 1-tetradecanoyl-sn-glycerol 3-phosphate O-acyltransferase (n-C12:0) (EC 2.3.1.51), no gene assigned.
- H2O + 1-dodecanoyl-sn-glycerol 3-phosphate → H+ + Glycerol-3-phosphate + ddca in the cytosol. Lysophospholipase L1 (2-acylglycerophosphotidate, n-C12:0) (periplasm) (EC 3.1.1.5), no gene assigned.
- ATP + CoA + H+ + ddca → PPi + AMP + Lauroyl-CoA in the cytosol. fatty-acid-CoA ligase (dodecanoate transport via vectoral Co-A coupling) (EC 6.2.1.3), no gene assigned.
- H2O + Glycerone-phosphate → Phosphate + H+ + Glycerone in the cytosol. Glycerone phosphate phosphohydrolase (alkaline optimum) (EC 3.1.3.1), no gene assigned.
- 2 S + Dethiobiotin → BIOT + H2S in the cytosol. Dethiobiotin:sulfur sulfurtransferase (EC 2.8.1.6), no gene assigned.
- ATP + H+ + BIOT + Apo-[acetyl-CoA carboxylase] → PPi + AMP + Holo-[acetyl-CoA carboxylase] in the cytosol. Biotin:apo-[acetyl-CoA:carbondioxide ligase (ADP-forming)] ligase (EC 6.3.4.15), no gene assigned.
- H2O + sn-glycero-3-Phospho-1-inositol → Glycerol-3-phosphate + L-Inositol in the cytosol. sn-Glycero-3-phospho-1-inositol glycerophosphohydrolase (EC 3.1.4.44, 3.1.4.46), no gene assigned.
- 5-10-Methylenetetrahydrofolate + FADH2 ⇌ FAD + 5-Methyltetrahydrofolate in the cytosol. 5-Methyltetrahyfrofolate:(acceptor) oxidoreductase (EC 1.5.1.20, 1.7.99.5), no gene assigned.
- H2O + Arylsulfate → Sulfate + H+ + Phenol in the cytosol. Phenol sulfate sulfohydrolase (EC 3.1.6.1), no gene assigned.
- H2O + ATP + GTP + Sulfate → Phosphate + PPi + GDP + APS in the cytosol. Sulfate adenyltransferase (EC 2.7.7.4), no gene assigned.
- APS + trdrd → AMP + Sulfite + trdox in the cytosol. APSPTi (EC 1.8.4.10), no gene assigned.
- H2O + trdox + Peptide-L-methionine ⇌ trdrd + Peptide-L-methionine (S)-S-oxide in the cytosol. peptide-L-methionine:thioredoxin-disulfide S-oxidoreductase (EC 1.8.4.11), no gene assigned.
- H2S2O3 + O-Acetyl-L-serine + trdrd → Acetate + Sulfite + L-Cysteine + trdox in the cytosol. cysteine synthase (Thiosulfate) (EC 4.2.99.8, 2.5.1.47, 2.5.1.49), no gene assigned.
- Selenocysteine + O-Acetylhomoserine ⇌ Acetate + H+ + Selenocystathionine in the cytosol. O-Acetylhomoserine succinate-lyase (adding cysteine) (EC 2.5.1.48), no gene assigned.
- ATP + Acetate + H+ + Citrate (pro-3S)-lyase (thiol form) ⇌ PPi + AMP + Citrate (pro-3S)-lyase (acetyl form) in the cytosol. Acetate:citrate-(pro-3S)-lyase(thiol-form) ligase (AMP-forming) (EC 6.2.1.22), no gene assigned.
- H2O + Selenocystathionine ⇌ NH3 + 2-Oxobutyrate + Selenocysteine in the cytosol. Selenocystathionine Lysteine-lyase (deaminating) (EC 4.4.1.1), no gene assigned.
- Succinate + Cystathionine ⇌ L-Cysteine + O-Succinyl-L-homoserine in the cytosol. O-Succinyl-L-homoserine succinate-lyase (adding cysteine) (EC 2.5.1.48, 4.2.99.9), no gene assigned.
- Glycine + H+ + L-Cysteine + D-Xylulose5-phosphate + O-Acetyl-L-homoserine → 3 H2O + CO2 + NH3 + Pyruvate + Acetate + GABA + 4-Methyl-5--2-phosphoethyl-thiazole in the cytosol. thiazole phosphate synthesis (xylulose 5-phosphate), yeast-specific, no gene assigned.
- H2O + L-Methionine + trdox ⇌ trdrd + L-Methionine (S)-S-oxide in the cytosol. L-methionine:thioredoxin-disulfide S-oxidoreductase (EC 1.8.4.11, 1.8.4.13), no gene assigned.
- trdrd + Ribonucleoside diphosphate → H2O + 2'-Deoxyribonucleoside diphosphate + trdox in the cytosol. 2'-Deoxyribonucleoside diphosphate:oxidized-thioredoxin (EC 1.17.4.1), no gene assigned.
- H2O + trdox + Peptide-L-methionine ⇌ trdrd + Peptide-L-methionine (R)-S-oxide in the cytosol. peptide-methionine:thioredoxin-disulfide S-oxidoreductase (EC 1.8.4.12), no gene assigned.
- Ribonucleoside triphosphate + trdrd → H2O + 2'-Deoxyribonucleoside triphosphate + trdox in the cytosol. 2'-Deoxyribonucleoside triphosphate:oxydized-thioredoxin (EC 1.17.4.2), no gene assigned.
- H2O + L-Methionine + trdox ⇌ trdrd + L-Methionine (R)-S-oxide in the cytosol. L-methionine:thioredoxin-disulfide S-oxidoreductase [L-methionine (EC 1.8.4.14), no gene assigned.
- Phosphate + Glycine + 2 H+ + trdrd → H2O + NH3 + Acetylphosphate + trdox in the cytosol. acetyl-phosphate ammonia:thioredoxin disulfide (EC 1.21.4.2), no gene assigned.
- H2O + Methanamine + Acetylphosphate + trdox ⇌ Phosphate + 2 H+ + Sarcosine + trdrd in the cytosol. acetyl-phosphate methylamine:thioredoxin disulfide (EC 1.21.4.3), no gene assigned.
- Phosphate + 2 H+ + BET + trdrd → H2O + Acetylphosphate + (CH3)3N + trdox in the cytosol. acetyl-phosphate trimethylamine:thioredoxin disulfide (EC 1.21.4.4), no gene assigned.
- H2O + S-Ribosylhomocysteine → D-Ribose + Homocysteine in the cytosol. S-(5-deoxy-D-ribos-5-yl)-L-homocysteine homocysteine-lyase (EC 4.4.1.21), no gene assigned.
- H2O + Nebularine ⇌ D-Ribose + Purine in the cytosol. N-D-ribosylpurine ribohydrolase (EC 3.2.2.1), no gene assigned.
- Phosphate + H+ + Nebularine ⇌ Purine + Ribose 1-phosphate in the cytosol. Purine nucleoside:orthophosphate ribosyltransferase (EC 2.4.2.1), no gene assigned.
- Phosphate + N-D-Ribosylpyrimidine ⇌ Pyrimidine + Ribose 1-phosphate in the cytosol. Pyrimidine-nucleoside:orthophosphate alpha-D-ribosyltransferase (EC 2.4.2.2), no gene assigned.
- Citrate ⇌ Isocitrate in the cytosol. citrate hydro-lyase (EC 4.2.1.3), no gene assigned.
- CELB ⇌ D-Glucosyl-D-mannose in the cytosol. Cellobiose 2-epimerase (EC 5.1.3.11), no gene assigned.
- H2O + Lactose-6-phosphate → Phosphate + H+ + LACT in the cytosol. Lactose 6-phosphate galactohydrolase (EC 3.2.1.23), no gene assigned.
- H2O + LACT → D-Glucose + Galactose in the cytosol. Lactose galactohydrolase (EC 3.2.1.108, 3.2.1.23), no gene assigned.
- beta D-Galactose ⇌ Galactose in the cytosol. aldose-1-epimerase (EC 5.1.3.3), no gene assigned.
- NADH + H+ + 2-Butenoate → NAD + Butyrate in the cytosol. butanoate:NAD+ delta2-oxidoreductase (EC 1.3.1.31), no gene assigned.
- H2O + Brachiose → 2 D-Glucose in the cytosol. Isomaltose 6-alpha-D-glucanohydrolase (EC 3.2.1.10), no gene assigned.
- H2O + N-Acetyl-O-acetylneuraminate → Acetate + H+ + Neu5Ac in the cytosol. N-Acyl-O-acetylneuraminate O-acetylesterase (EC 3.1.1.53), no gene assigned.
- H2O + N-Sulfo-D-glucosamine → Sulfate + GLUM in the cytosol. N-Sulfo-D-glucosamine sulfohydrolase (EC 3.10.1.1), no gene assigned.
- H2O + Pyrimidine 5'-nucleotide → 3 H+ + ribose-5-phosphate + Pyrimidine in the cytosol. Pyrimidine-5'-nucleotide phosphoribo(deoxyribo)hydrolase (EC 3.2.2.10), no gene assigned.
- ATP + Streptomycin → PPi + 3''-Adenylylstreptomycin in the cytosol. ATP:streptomycin 3''-adenylyltransferase (EC 2.7.7.47), no gene assigned.
- NADPH + H+ + 5-Dehydroshikimate → NADP + Shikimate in the cytosol. Shikimate:NADP+ 5-oxidoreductase (EC 1.1.1.25), no gene assigned.
- H2O + Allantoin → H+ + Allantoate in the cytosol. Allantoin amidohydrolase (EC 3.5.2.5), no gene assigned.
- H2O + L-Arabinono-1,5-lactone → H+ + L-Arabinonate in the cytosol. L-Arabinono-1,5-lactone lactonohydrolase (EC 3.1.1.17), no gene assigned.
- H2O + 3-Lysolecithin → Carboxylic acid + H+ + Glycerophosphocholine in the cytosol. 2-Acyl-sn-glycero-3-phosphocholine acylhydrolase (EC 3.1.1.5), no gene assigned.
- H2O + D-O-Phosphoserine → Phosphate + H+ + D-Serine in the cytosol. D-O-Phosphoserine phosphohydrolase (EC 3.1.3.3), no gene assigned.
- H2O + NAD + 2-Propyn-1-al → NADH + 2 H+ + Propynoate in the cytosol. 2-Propyn-1-al:NAD+ oxidoreductase (EC 1.2.1.3), no gene assigned.
- dTDPglucose ⇌ dTDP-galactose in the cytosol. dTDPglucose 4-epimerase (EC 5.1.3.2), no gene assigned.
- 2-Oxo-3-hydroxyisovalerate → ALCTT in the cytosol. 2-Acetolactate methylmutase (EC 5.4.99.3, 1.1.1.86), no gene assigned.
- H2O + 3'-Ribonucleotide → Phosphate + H+ + Ribonucleoside in the cytosol. 3'-Ribonucleotide phosphohydrolase (EC 3.1.3.6), no gene assigned.
- (2R,3S)-2,3-Dimethylmalate ⇌ H2O + Dimethylmaleic acid in the cytosol. (2R,3S)-2,3-dimethylmalate hydro-lyase (dimethylmaleate-forming) (EC 4.2.1.85), no gene assigned.
- H2O + 2',3'-Cyclic nucleotide → Nucleoside 3'-phosphate in the cytosol. Nucleoside-2',3'-cyclic-phosphate 3'-nucleotidohydrolase (EC 3.1.4.16), no gene assigned.
- H2O + Galactosylglycerol → Glycerol + Galactose in the cytosol. Galactosylglycerol galactohydrolase (EC 3.2.1.23), no gene assigned.
- H2O + Digalactosylceramide → Galactose + Cerebroside in the cytosol. Digalactosylceramide galactohydrolase (EC 3.2.1.22), no gene assigned.
- H2O + N-Acetylmuramoyl-Ala ⇌ L-Alanine + N-Acetyl-D-muramoate in the cytosol. N-Acetylmuramoyl-Ala amidohydrolase (EC 3.5.1.28), no gene assigned.
- H2O + N-Acetylmuramoyl-Ala ⇌ L-Alanine + N-Acetylmuramate in the cytosol. N-Acetylmuramoyl-Ala amidohydrolase (EC 3.5.1.28), no gene assigned.
- H2O + Globoside → N-Acetyl-D-chondrosamine + Trihexosylceramide in the cytosol. Trihexosylceramide N-acetylhexosaminohydrolase (EC 3.2.1.52), no gene assigned.
- 3-Phospho-D-erythronate ⇌ H2O + Phosphoenol-4-deoxy-3-tetrulosonate in the cytosol. 3-Phospho-D-erythronate hydro-lyase (EC 4.2.1.11), no gene assigned.
- NADP + Phosphate + L-Glutamate1-semialdehyde ⇌ NADPH + L-Glutamyl 1-phosphate in the cytosol. (S)-4-Amino-5-oxopentanoate:NADP+ 5-oxidoreductase (EC 1.2.1.41), no gene assigned.
- H2O + Glycodeoxycholate ⇌ Glycine + Deoxycholate in the cytosol. Glycodeoxycholate amidohydrolase (EC 3.5.1.24), no gene assigned.
- Glycine + H+ + Lipoamide ⇌ CO2 + S-aminomethyldihydrolipoamide in the cytosol. glycine-cleavage complex (lipoamide), mitochondrial (EC 1.4.4.2), no gene assigned.
- H2O + Taurodeoxycholate ⇌ Taurine + Deoxycholate in the cytosol. Taurodeoxycholate amidohydrolase (EC 3.5.1.24), no gene assigned.
- H2O + 1-Alkenylglycerophosphocholine → H+ + Glycerophosphocholine + Alkenate in the cytosol. 1-(1-Alkenyl)-sn-glycero-3-phosphocholine acylhydrolase (EC 3.1.1.5), no gene assigned.
- UDP-galactose + N-Acetyllactosamine ⇌ UDP + alpha-D-Galactosyl-1,3-beta-D-galactosyl-1,4-N-acetyl-D-glucosamine in the cytosol. UDPgalactose:beta-D-galactosyl-1,4-N-acetyl-D-glucosamine (EC 2.4.1.87), no gene assigned.
- UDP-galactose + beta-D-Galactosyl-beta-1,4-N-acetyl-D-glucosaminylglycopeptide ⇌ UDP + alpha-D-Galactosyl-1,3-D-galactosylbeta-1,4-N-acetyglucosaminyl- glycopeptide in the cytosol. UDPgalactose:beta-D-galactosyl-beta-1,4-N-acetyl-D-glucosaminyl- (EC 2.4.1.87), no gene assigned.
- H2O + ATP + Selenomethionine ⇌ Phosphate + PPi + Se-Adenosylselenomethionine in the cytosol. ATP:L-methione S-adenosyltransferase (EC 2.5.1.6), no gene assigned.
- NADPH + H+ + GDP-4-oxo-L-rhamnose → NADP + GDP-L-rhamnose in the cytosol. dTDP-6-deoxy-L-mannose:NADP+ 4-oxidoreductase (EC 1.1.1.133), no gene assigned.
- NAD + 5beta-Cholestane-3alpha,7alpha,26-triol ⇌ NADH + H+ + 3alpha,7alpha-Dihydroxy-5beta-cholestan-26-al in the cytosol. rxn03282 (EC 1.1.1.1), no gene assigned.
- H2O + NAD + 3alpha,7alpha-Dihydroxy-5beta-cholestan-26-al → NADH + 2 H+ + 3alpha,7alpha-Dihydroxy-5beta-cholestanate in the cytosol. 3alpha,7alpha-Dihydroxy-5beta-cholestan-26-al:NAD+ oxidoreductase (EC 1.2.1.3), no gene assigned.
- 2 H2O + 4 H+ + Bilirubin-bisglucuronoside → 2 Glucuronate + D-Urobilinogen in the cytosol. Bilirubin beta-diglucuronide glucuronosohydrolase (EC 3.2.1.31), no gene assigned.
- 2 H2O + 6 H+ + Bilirubin-bisglucuronoside + Donor ⇌ 2 Glucuronate + D-Urobilinogen + Oxidized donor in the cytosol. Bilirubin beta-diglucuronide glucuronosohydrolase (EC 1.-.-.-, 3.2.1.31), no gene assigned.
- ATP + NH3 + Undecaprenyl-diphospho-N-acetylmuramoyl--N-acetylglucosamine-L-ala-D-glu-meso-2-6-diaminopimeloyl-D-ala-D-ala → ADP + Phosphate + H+ + Undecaprenyl-diphospho-N-acetylmuramoyl-(N-acetylglucosamine)-L-alanyl-D-glutaminyl-meso-2,6-diaminopimeloyl-D-alanyl-D-alanine in the cytosol. Undecaprenyl-diphospho-N-acetylmuramoyl-(N-acetylglucosamine)- (EC 6.3.1.2), no gene assigned.
- H2O + GA1 → Galactose + GA2 in the cytosol. Gal-beta1->3GalNAc-beta1->4Gal-beta1->4Glc-beta1->1'Cer (EC 3.2.1.23), no gene assigned.
- H2O + GA2 → N-Acetyl-D-chondrosamine + LacCer in the cytosol. beta-D-Galactosyl-1,4-beta-D-glucosylceramide (EC 3.2.1.52), no gene assigned.
- H2O + GQ1 → Neu5Ac + GT1b in the cytosol. Acylneuraminyl hydrolase (EC 3.2.1.18), no gene assigned.
- H2O + GT1b → Neu5Ac + GD1b in the cytosol. rxn03467 (EC 3.2.1.18), no gene assigned.
- trans-3-Chloro-2-propene-1-ol → 2 H+ + 3-Chloroallyl aldehyde in the cytosol. rxn03548 (EC 1.1.1.1), no gene assigned.
- H2O + 3-Chloroallyl aldehyde → 3 H+ + cis-3-Chloroacrylic acid in the cytosol. ADPglucose:sn-glycerol-3-phosphate 2-beta-D-glucosyltransferase (EC 1.2.1.3), no gene assigned.
- cis-3-Chloro-2-propene-1-ol → 2 H+ + 3-Chloroallyl aldehyde in the cytosol. rxn03549 (EC 1.1.1.1), no gene assigned.
- H2O + 2-Hydroxy-5-methyl-cis,cis-muconic semialdehyde → Formate + H+ + 2-Oxohex-trans-4-enoate in the cytosol. 2-Hydroxy-5-methyl-cis,cis-muconic semialdehyde formylhydrolase (EC 3.7.1.9), no gene assigned.
- H2O + Formyl-L-methionyl peptide ⇌ Formate + H+ + Methionyl peptide in the cytosol. Formyl-L-methionyl peptide amidohydrolase (EC 3.5.1.88), no gene assigned.
- Isopentenyldiphosphate + all-trans-Hexaprenyl diphosphate → PPi + all-trans-Heptaprenyl diphosphate in the cytosol. trans-hexaprenyltranstransferase (EC 2.5.1.30), no gene assigned.
- NADH + 2 O2 + 2 NO → NAD + H+ + 2 Nitrate in the cytosol. nitric oxide, NAD(P)H2:oxygen oxidoreductase (EC 1.14.12.17), no gene assigned.
- NADPH + 2 O2 + 2 NO → NADP + H+ + 2 Nitrate in the cytosol. nitric oxide, NADPH2:oxygen oxidoreductase (EC 1.14.12.17), no gene assigned.
- dTDP-4-oxo-6-deoxy-D-glucose ⇌ dTDP-3-oxo-6-deoxy-D-glucose in the cytosol. rxn04286, no gene assigned.
- NADPH + H+ + Dehydroferreirin ⇌ NADP + Ferreirin in the cytosol. ferreirin:NADP+ oxidoreductase (EC 1.3.1.45), no gene assigned.
- NADPH + H+ + GDP-4-keto-6-L-deoxygalactose → NADP + GDP-L-fucose in the cytosol. rxn04866 (EC 1.1.1.271), no gene assigned.
- GDP-L-fucose + beta-D-Galactosyl-R ⇌ GDP + alpha-L-Fucosyl-1,2-beta-D-galactosyl-R in the cytosol. GDP-L-fucose:beta-D-galactosyl-R 2-fucosyltransferase (EC 2.4.1.69), no gene assigned.
- NADH + H+ + L-Sorbose → NAD + L-Iditol in the cytosol. L-iditol:NAD+ 2-oxidoreductase (EC 1.1.1.14), no gene assigned.
- Isopentenyldiphosphate + all trans Decaprenyl diphosphate → PPi + Bactoprenyl diphosphate in the cytosol. di-trans,poly-cis-decaprenyl-diphosphate:isopentenyl-diphosphate (EC 2.5.1.31), no gene assigned.
- Undecaprenyl-diphospho-N-acetylmuramoyl--N-acetylglucosamine-L-ala-D-glu-meso-2-6-diaminopimeloyl-D-ala-D-ala + two linked disacharide pentapeptide murein units (uncrosslinked, middle of chain) ⇌ Bactoprenyl diphosphate + three linked disacharide pentapeptide murein units (uncrosslinked, middle of chain) in the cytosol. murein polymerizing transglycosylase 2 (three linked units), no gene assigned.
- three linked disacharide pentapeptide murein units (uncrosslinked, middle of chain) ⇌ 2 D-Alanine + three disacharide linked murein units (pentapeptide crosslinked tetrapeptide (A2pm->D-ala) tetrapeptide corsslinked tetrapeptide (A2pm->D-ala)) (middle of chain) in the cytosol. murein crosslinking transpeptidase 1A:(A2pm->D-ala) (periplasm), no gene assigned.
- H2O + O2 + D-Alanine → NH3 + Pyruvate + H2O2 in the cytosol. D-alanine:oxygen oxidoreductase (deaminating) (EC 1.4.3.3, 1.4.3.19), no gene assigned.
- H2O + two disacharide linked murein units, pentapeptide crosslinked tetrapeptide (A2pm->D-ala) (middle of chain) ⇌ D-Alanine + two disacharide linked murein units, tetrapeptide corsslinked tetrapeptide (A2pm->D-ala) (middle of chain) in the cytosol. murein D,D-carboxypeptidase (murein5px4p) (periplasm) (EC 3.4.16.4), no gene assigned.
- H2O + three disacharide linked murein units (pentapeptide crosslinked tetrapeptide (A2pm->D-ala) tetrapeptide corsslinked tetrapeptide (A2pm->D-ala)) (middle of chain) ⇌ D-Alanine + three disacharide linked murein units (tetrapeptide crosslinked tetrapeptide (A2pm->D-ala) & tetrapeptide corsslinked tetrapeptide (A2pm->D-ala)) (middle of chain) in the cytosol. murein D,D-carboxypeptidase (murein5px4px4p) (periplasm) (EC 3.4.16.4), no gene assigned.
- H2O + two linked disacharide pentapeptide murein units (uncrosslinked, middle of chain) ⇌ D-Alanine + two linked disacharide pentapeptide and tetrapeptide murein units (uncrosslinked, middle of chain) in the cytosol. murein D,D-carboxypeptidase (murein5p5p) (periplasm) (EC 3.4.16.4), no gene assigned.
- H2O + two linked disacharide pentapeptide and tetrapeptide murein units (uncrosslinked, middle of chain) ⇌ D-Alanine + two linked disacharide tetrapeptide murein units (uncrosslinked, middle of chain) in the cytosol. murein D,D-carboxypeptidase (murein5p4p) (periplasm) (EC 3.4.16.4), no gene assigned.
- H2O + two linked disacharide pentapeptide and tripeptide murein units (uncrosslinked, middle of chain) ⇌ D-Alanine + two linked disacharide tetrapeptide and tripeptide murein units (uncrosslinked, middle of chain) in the cytosol. murein D,D-carboxypeptidase (murein5p3p) (periplasm) (EC 3.4.16.4), no gene assigned.
- H2O + two linked disacharide tetrapeptide murein units (uncrosslinked, middle of chain) ⇌ D-Alanine + two linked disacharide tetrapeptide and tripeptide murein units (uncrosslinked, middle of chain) in the cytosol. murein L,D-carboxypeptidase (murein4p4p) (periplasm) (EC 3.4.17.13), no gene assigned.
- H2O + two linked disacharide tetrapeptide and tripeptide murein units (uncrosslinked, middle of chain) ⇌ D-Alanine + two linked disacharide tripeptide murein units (uncrosslinked, middle of chain) in the cytosol. murein L,D-carboxypeptidase (murein4p3p) (periplasm) (EC 3.4.17.13), no gene assigned.
- 45 ATP + 45 D-Alanine + Prenol-45n teichoic acid → 45 PPi + 45 AMP + Prenol-45n teichoic acid-alanine substituted in the cytosol. D-alanine-poly(phosphoribitol) ligase (EC 6.1.1.13), no gene assigned.
- Prenol-45n teichoic acid-alanine substituted + Peptidoglycan polymer (n-1 subunits) → Undecaprenylphosphate + glycerol teichoic acid (n=45), linked, D-ala substituted in the cytosol. Teichoic acid (D-alanine substituted) export (EC 3.6.3.40), no gene assigned.
- H2O + two disacharide linked murein units, pentapeptide crosslinked tetrapeptide (A2pm->D-ala) (middle of chain) ⇌ two linked disacharide pentapeptide and tetrapeptide murein units (uncrosslinked, middle of chain) in the cytosol. murein D,D-endopeptidase (murein5px4p) (periplasm), no gene assigned.
- H2O + 5'-Ribonucleotide → Phosphate + H+ + Ribonucleoside in the cytosol. 5'-ribonucleotide phosphohydrolase (EC 3.1.3.5), no gene assigned.
- H2O2 + 2 Cl- + 2 RH ⇌ 2 H2O + 2 RCl in the cytosol. Chloride:hydrogen-peroxide oxidoreductase (EC 1.11.1.10), no gene assigned.
- H2O + NAD + RCHO → NADH + Carboxylic acid + 2 H+ in the cytosol. Aldehyde:NAD+ oxidoreductase (EC 1.2.1.3), no gene assigned.
- H2O + Acyl phosphate → Phosphate + Carboxylic acid + 2 H+ in the cytosol. Acyl phosphate phosphohydrolase (EC 3.6.1.7), no gene assigned.
- H2O + 3-Acylpyruvate → Pyruvate + Carboxylic acid + H+ in the cytosol. 3-Acylpyruvate acylhydrolase (EC 3.7.1.5), no gene assigned.
- NADH + H+ + Ketone → NAD + Secondary alcohol in the cytosol. Secondary_alcohol:NAD+ oxidoreductase (EC 1.1.1.1), no gene assigned.
- H2O + Phosphate monoester → Phosphate + Alcohol + H+ in the cytosol. Orthophosphoric-monoester phosphohydrolase (alkaline optimum) (EC 3.1.3.1, 3.1.3.2), no gene assigned.
- 2 S-Adenosyl-L-methionine + S + Dethiobiotin → 2 L-Methionine + BIOT + 2 5'-Deoxyadenosine in the cytosol. Dethiobiotin:sulfur sulfurtransferase (EC 2.8.1.6), no gene assigned.
- S-Adenosyl-L-methionine + Dihydroflavodoxin + [Formate C-acetyltransferase]-glycine ⇌ L-Methionine + 5'-Deoxyadenosine + Flavodoxin semiquinone + [Formate C-acetyltransferase]-glycin-2-yl radical in the cytosol. Formate acetyltransferase-glycine (EC 1.97.1.4), no gene assigned.
- 2 NADH + H+ + L-Histidine → H2O + 2 NAD + L-Histidinal in the cytosol. L-Histidinal:NAD+ oxidoreductase (EC 1.1.1.23), no gene assigned.
- 2 H2O + Lecithin → 2 Carboxylic acid + 2 H+ + Glycerophosphocholine in the cytosol. 2-Lysophosphatidylcholine acylhydrolase (EC 3.1.1.5), no gene assigned.
- H2O + O2 + H+ + D-Amino acid → NH3 + H2O2 + 2-Oxo acid in the cytosol. D-Amino-acid:oxygen oxidoreductase (deaminating) (EC 1.4.3.3), no gene assigned.
- NADH + NH3 + 2-Oxo acid → H2O + NAD + alpha-Amino acid in the cytosol. rxn05778 (EC 1.4.1.1, 1.4.1.2, 1.4.1.3, 1.4.1.4, 1.4.1.5, 1.4.1.7, 1.4.1.8, 1.4.1.9, 1.4.1.10, 1.4.1.12, 1.4.1.15, 1.4.1.19, 1.4.1.20), no gene assigned.
- H2O + O2 + H+ + alpha-Amino acid → NH3 + H2O2 + 2-Oxo acid in the cytosol. rxn07053 (EC 1.4.3.1, 1.4.3.2, 1.4.3.3, 1.4.3.7, 1.4.3.11), no gene assigned.
- NADPH + NH3 + 2-Oxo acid → H2O + NADP + alpha-Amino acid in the cytosol. rxn05779 (EC 1.4.1.1, 1.4.1.2, 1.4.1.3, 1.4.1.4, 1.4.1.5, 1.4.1.7, 1.4.1.8, 1.4.1.9, 1.4.1.10, 1.4.1.12, 1.4.1.15, 1.4.1.19, 1.4.1.20), no gene assigned.
- O2 + (S)-2-Hydroxyacid → H2O2 + 2-Oxo acid in the cytosol. (S)-2-Hydroxy-acid:oxygen 2-oxidoreductase (EC 1.1.3.15), no gene assigned.
- H2O + Triglyceride → Carboxylic acid + H+ + 1,2-Diacyl-sn-glycerol in the cytosol. triacylglycerol acylhydrolase (EC 3.1.1.3, 3.1.1.34, 3.1.1.79), no gene assigned.
- H2O + 1,2-Diacyl-sn-glycerol → Carboxylic acid + H+ + 2-Glyceride in the cytosol. 1,2-Diacyl-sn-glycerol acylhydrolase (EC 3.1.1.3), no gene assigned.
- NADH + H+ + trans-2,3-Dehydroacyl-[acyl-carrier protein] → NAD + Acyl-[acyl-carrier protein] in the cytosol. acyl-[acyl-carrier-protein]:NAD+ oxidoreductase (EC 1.3.1.9), no gene assigned.
- NADH + H+ + Q → NAD + QH2 in the cytosol. NADH:ubiquinone oxidoreductase (EC 1.6.5.3), no gene assigned.
- H2O + Protein glutamine → NH3 + Protein glutamate in the cytosol. Protein glutamine amidohydrolase (EC 3.5.1.44), no gene assigned.
- UDP-N-acetylglucosamine + 1-Phosphatidyl-myo-inositol ⇌ UDP + N-Acetyl-D-glucosaminylphosphatidylinositol in the cytosol. UDP-N-acetyl-D-glucosamine:phosphatidylinositol (EC 2.4.1.198), no gene assigned.
- UDP-galactose + beta-D-Galactosyl-1,4-N-acetyl-D-glucosaminyl-R ⇌ UDP + alpha-D-Galactosyl-1,3-beta-D-galactosyl-1,4-N-acetyl-D- glucosaminyl-R in the cytosol. UDPgalactose:beta-D-galactosyl-1,4-N-acetyl-D-glucosaminide (EC 2.4.1.87), no gene assigned.
- S-Adenosyl-L-methionine + DNA adenine → S-Adenosyl-homocysteine + H+ + DNA 6-methylaminopurine in the cytosol. rxn06285 (EC 2.1.1.72), no gene assigned.
- tRNA uridine → tRNA pseudouridine in the cytosol. tRNA-uridine uracilmutase (EC 5.4.99.12), no gene assigned.
- H2O + alpha-L-Fucoside → Alcohol + L-Fucose in the cytosol. alpha-L-fucoside fucohydrolase (EC 3.2.1.51), no gene assigned.
- (R)-3-Hydroxyacyl-CoA ⇌ H2O + cis-2,3-Dehydroacyl-CoA in the cytosol. (3R)-3-Hydroxyacyl-CoA hydro-lyase (EC 4.2.1.17), no gene assigned.
- H2O + GM3 → Neu5Ac + LacCer in the cytosol. rxn06394 (EC 3.2.1.18), no gene assigned.
- ATP + NH3 + Diphthine → ADP + Phosphate + H+ + Diphthamide in the cytosol. Diphthine:ammonia ligase (ADP-forming) (EC 6.3.2.22), no gene assigned.
- 5-10-Methylenetetrahydrofolate + FADH2 + tRNA UpsiC → FAD + Tetrahydrofolate + tRNA TpsiC in the cytosol. 5,10-Methylenetetrahydrofolate:tRNA-UpsiC (EC 2.1.1.74), no gene assigned.
- Base Q + tRNA guanine → H+ + Guanine + tRNA queuine in the cytosol. tRNA-guanine:queuine tRNA-ribosyltransferase (EC 2.4.2.29), no gene assigned.
- H2O + (S)-2-Haloacid ⇌ 2 H+ + Halide + (R)-2-Hydroxyacid in the cytosol. (S)-2-haloacid halidohydrolase (EC 3.8.1.2, 3.8.1.10), no gene assigned.
- NAD + Protein dithiol → NADH + H+ + Protein disulfide in the cytosol. NADH:protein-disulfide oxidoreductase (EC 1.8.1.8), no gene assigned.
- NADP + Protein dithiol ⇌ NADPH + H+ + Protein disulfide in the cytosol. NADPH:protein-disulfide oxidoreductase (EC 1.8.1.8), no gene assigned.
- UDP-glucose + (Glycerophosphate)n ⇌ UDP + alpha-D-Glucosylpoly(glycerol phosphate) in the cytosol. UDPglucose:poly(glycerol-phosphate) alpha-D-glucosyltransferase (EC 2.4.1.52), no gene assigned.
- H2O + S-(2-Hydroxyacyl)glutathione → GSH + 2-Hydroxy carboxylate in the cytosol. S-(2-Hydroxyacyl)glutathione hydrolase (EC 3.1.2.6), no gene assigned.
- 2 GSH + 2 H+ + Arsenate ⇌ H2O + Oxidized glutathione + Arsenite in the cytosol. arsenate reductase (EC 1.20.4.1), no gene assigned.
- H2O + N-Substituted aminoacyl-tRNA → H+ + tRNA + N-Substituted amino acid in the cytosol. Aminoacyl-tRNA aminoacylhydrolase (EC 3.1.1.29), no gene assigned.
- H2O + DGDG → Galactose + MGDG in the cytosol. Digalactosyl-diacylglycerol galactohydrolase (EC 3.2.1.22), no gene assigned.